A KEGG organism pathway
Organism: Flagellimonas alginilytica (Prokaryotes > Bacteria > Bacteroidota > Flagellimonas)
Projected from a reference pathway through KEGG orthologs, so not all of it need apply to this organism.
Only part of this genome's gene assignments is listed here.

[Genes]
* ABTP35_05395: exodeoxyribonuclease III [K01142; EC 3.1.11.2]
* ligA (ABTP35_16775): DNA ligase (NAD+) [K01972; EC 6.5.1.2]
* polA (ABTP35_09670): DNA polymerase I [K02335; EC 2.7.7.7]
* mutY (ABTP35_05270): A/G-specific adenine glycosylase [K03575; EC 3.2.2.31]
* ABTP35_15930: uracil-DNA glycosylase [K03648; EC 3.2.2.27]
* recJ (ABTP35_06145): single-stranded-DNA-specific exonuclease [K07462; EC 3.1.-.-]
* nth (ABTP35_15155): endonuclease III [K10773; EC 3.2.2.-, 4.2.99.18]

The pathway described above: Base excision repair - Flagellimonas alginilytica
KEGG pathway faj03410
Class: Genetic Information Processing > Replication and repair
